Organism: Halalkalicoccus paucihalophilus. Proteins placed by automatic annotation (unreviewed entries).

Sub-pathway: heme O from protoheme
Step 1 of 1: heme o synthase (EC 2.5.1.141). Genes: cyoE_1 (HAPAU_24830, A0A151ADT7)
  heme b + (2E,6E)-farnesyl diphosphate + H2O = Fe(II)-heme o + diphosphate [RHEA:28070]

Pathway: heme O biosynthesis (porphyrin-containing compound metabolism) in Halalkalicoccus paucihalophilus.
